# Vesicle trafficking > Golgi-ER retrograde trafficking > vesicle tethering > DSL1 tethering complex

Organism: Elaeis guineensis
Source: MapMan bin assignment (PLAZA 5.0)

Vesicle trafficking > Golgi-ER retrograde trafficking > vesicle tethering > DSL1 tethering complex > component MAG2 (3):
p5.00_sc00035_p0034, p5.00_sc00049_p0032, p5.00_sc00706_p0002

Vesicle trafficking > Golgi-ER retrograde trafficking > vesicle tethering > DSL1 tethering complex > component MIP1 (1):
- p5.00_sc00037_p0108

Vesicle trafficking > Golgi-ER retrograde trafficking > vesicle tethering > DSL1 tethering complex > component MIP2 (1):
p5.00_sc00253_p0004

Vesicle trafficking > Golgi-ER retrograde trafficking > vesicle tethering > DSL1 tethering complex > component MIP3 (1):
p5.00_sc00271_p0032

Identifier: 22.2.3.2
Parent bin: Vesicle trafficking > Golgi-ER retrograde trafficking > vesicle tethering
Child terms with annotated genes: Vesicle trafficking > Golgi-ER retrograde trafficking > vesicle tethering > DSL1 tethering complex > component MAG2 (3); Vesicle trafficking > Golgi-ER retrograde trafficking > vesicle tethering > DSL1 tethering complex > component MIP1 (1); Vesicle trafficking > Golgi-ER retrograde trafficking > vesicle tethering > DSL1 tethering complex > component MIP2 (1); Vesicle trafficking > Golgi-ER retrograde trafficking > vesicle tethering > DSL1 tethering complex > component MIP3 (1)
